Pasteurella multocida FCf45

Carbohydrate-active enzymes of this genome, by CAZy family (locus or protein name [GenBank protein]).
Taxonomy ID: 747
Lineage: cellular organisms; Bacteria; Pseudomonadati; Pseudomonadota; Gammaproteobacteria; Pasteurellales; Pasteurellaceae; Pasteurella
Glycoside Hydrolases (GH) in 13 proteins; GlycosylTransferases (GT) in 34 proteins; Carbohydrate Esterases (CE) in 2 proteins; Carbohydrate-Binding Modules (CBM) in 5 proteins

GH3
  E5135_04570 (NagZ) [QCA35419.1]
GH23
  E5135_05125 (MltF) [QCA35512.1]
  E5135_00260 [QCA34638.1]
  E5135_08455 (MltC) [QCA36123.1]
GH32
  E5135_06085 [QCA35690.1]
GH33
  E5135_10490 [QCA36657.1]
GH77
  E5135_01400 (MalQ) [QCA34840.1]
GH102
  E5135_10910 (MltA) [QCA36548.1]
GH103
  E5135_01250 [QCA34813.1]
GHnc
  E5135_04845 [QCA35466.1]
  E5135_09060 (MltG) [QCA36227.1]
GT2
  E5135_07695 [QCA35980.1]
  E5135_01245 [QCA36561.1]
  E5135_01240 [QCA34812.1]
  E5135_08380 [QCA36110.1]
  E5135_02615 [QCA36573.1]
GT2+GT2
  E5135_02605 [QCA35062.1]
GT2+GT45
  E5135_00710 [QCA34722.1]
GT4
  E5135_10440 [QCA36656.1]
  E5135_10460 [QCA36473.1]
GT5
  E5135_01420 (GlgA) [QCA34844.1]
GT9
  E5135_09750 [QCA36351.1]
  E5135_08305 [QCA36097.1]
  E5135_06105 (WaaF) [QCA35694.1]
  E5135_08360 [QCA36630.1]
  E5135_06110 (RfaC) [QCA35695.1]
GT19
  E5135_05425 [QCA36599.1]
GT25
  E5135_09755 [QCA36352.1]
  E5135_01230 [QCA34810.1]
GT28
  E5135_04185 (MurG) [QCA35349.1]
GT30
  E5135_08375 [QCA36109.1]
GT32
  E5135_09855 [QCA36370.1]
GT35
  E5135_01425 [QCA34845.1]
GT51
  E5135_09305 [QCA36272.1]
  E5135_00250 (MtgA) [QCA34636.1]
  E5135_00925 (MrcB) [QCA34761.1]
  E5135_01900 (PbpC) [QCA34936.1]
GT52
  E5135_01225 [QCA34809.1]
GT80
  E5135_03955 [QCA35305.1]
GT107+GT107
  E5135_02595 [QCA35060.1]
GT119
  E5135_05705 (RodA) [QCA35619.1]
  E5135_04190 (FtsW) [QCA35350.1]
GT121
  E5135_06015 [QCA35679.1]
GT129
  E5135_01235 [QCA34811.1]
CE9
  E5135_03145 (NagA) [QCA35158.1]
CE11
  E5135_04155 (LpxC) [QCA35343.1]
CBM48+GH13
  E5135_01405 (GlgB) [QCA34841.1]
  E5135_01410 [QCA34842.1]
CBM50
  E5135_05540 (LysM) [QCA35590.1]
CBM50+CBM50
  E5135_07955 (NlpD) [QCA36030.1]
  E5135_03300 [QCA35185.1]